Enterococcus faecium UW7606x64/3 TC1
====================================

Carbohydrate-active enzymes of this genome, by CAZy family (locus or protein name [GenBank protein]).
Taxonomy ID: 1352
Lineage: cellular organisms; Bacteria; Bacillati; Bacillota; Bacilli; Lactobacillales; Enterococcaceae; Enterococcus
Glycoside Hydrolases (GH) in 49 proteins; GlycosylTransferases (GT) in 25 proteins; Carbohydrate Esterases (CE) in 4 proteins; Auxiliary Activitys (AA) in 1 proteins; Carbohydrate-Binding Modules (CBM) in 8 proteins

GH1
  AQ614_02700 [ALL09473.1]
  AQ614_12830 [ALL11369.1]
  AQ614_09265 [ALL10691.1]
  AQ614_11415 [ALL11095.1]
  AQ614_10335 [ALL10896.1]
  AQ614_03165 [ALL09558.1]
  AQ614_00785 [ALL09138.1]
  AQ614_10290 [ALL10888.1]
  AQ614_11630 [ALL11137.1]
  AQ614_04850 [ALL09861.1]
GH2
  AQ614_07655 [ALL10385.1]
GH4
  AQ614_09270 [ALL10692.1]
  AQ614_04480 [ALL09792.1]
GH13
  AQ614_11420 [ALL11096.1]
  AQ614_06485 [ALL10161.1]
  AQ614_00165 [ALL09020.1]
  AQ614_11030 [ALL11024.1]
GH23
  AQ614_04955 [ALL09880.1]
  AQ614_00435 [ALL09072.1]
GH28
  AQ614_01715 [ALL09289.1]
  AQ614_01745 [ALL09294.1]
GH32
  AQ614_08755 [ALL10594.1]
GH38
  AQ614_01625 [ALL09271.1]
  AQ614_00740 [ALL09129.1]
GH43
  AQ614_02415 [ALL09420.1]
GH43+CBM91
  AQ614_01735 [ALL09292.1]
GH51
  AQ614_02410 [ALL09419.1]
  AQ614_02385 [ALL09414.1]
GH53+CBM61
  AQ614_12815 [ALL11366.1]
GH65
  AQ614_00200 [ALL09027.1]
  AQ614_11220 [ALL11059.1]
GH73
  AQ614_11070 [ALL11032.1]
  AQ614_00405 [ALL09066.1]
  AQ614_05460 [ALL09972.1]
  AQ614_13140 [ALL11504.1]
  AQ614_00850 [ALL09150.1]
GH73+CBM50
  AQ614_06045 [ALL10080.1]
GH73+CBM50+CBM50+CBM50+CBM50+CBM50+CBM50
  AQ614_01475 [ALL09242.1]
GH78
  AQ614_06375 [ALL10142.1]
GH85
  AQ614_12035 (fragment) [ALL11215.1]
GH88
  AQ614_08650 (fragment) [ALL10573.1]
GH92
  AQ614_01610 [ALL09268.1]
GH105
  AQ614_01710 [ALL09288.1]
  AQ614_11980 [ALL11204.1]
GH125
  AQ614_01620 [ALL09270.1]
GH170
  AQ614_10195 [ALL10869.1]
  AQ614_05975 [ALL10066.1]
GHnc
  AQ614_08415 [ALL10528.1]
GT1
  AQ614_04500 [ALL09796.1]
GT2
  AQ614_11805 [ALL11171.1]
  AQ614_11315 [ALL11078.1]
  AQ614_03965 [ALL09711.1]
  AQ614_03980 [ALL09714.1]
  AQ614_03885 [ALL09695.1]
  AQ614_03945 [ALL09707.1]
  AQ614_03875 [ALL09693.1]
  AQ614_10570 [ALL10941.1]
GT2+GT2
  AQ614_03935 [ALL09705.1]
GT4
  AQ614_04150 [ALL09747.1]
  AQ614_09140 [ALL10668.1]
  AQ614_04145 [ALL09746.1]
  AQ614_09120 [ALL10664.1]
  AQ614_09105 [ALL10661.1]
GT8
  AQ614_06845 [ALL10233.1]
  AQ614_06850 [ALL10234.1]
GT28
  AQ614_03715 [ALL09663.1]
GT51
  AQ614_09325 [ALL10703.1]
  AQ614_06095 [ALL10089.1]
  AQ614_01640 [ALL09274.1]
GT119
  AQ614_05660 [ALL10010.1]
  AQ614_06720 [ALL10208.1]
  AQ614_10545 [ALL10936.1]
GTnc
  AQ614_03880 [ALL09694.1]
CE4
  AQ614_09660 [ALL10766.1]
CE8
  AQ614_01725 (fragment) [ALL09290.1]
CE9
  AQ614_05400 [ALL09961.1]
CE12
  AQ614_01660 [ALL09278.1]
AA10
  AQ614_04075 [ALL09732.1]
CBM34+GH13
  AQ614_06630 [ALL10190.1]
CBM50
  AQ614_05795 [ALL10033.1]
  AQ614_05355 [ALL09954.1]
  AQ614_10795 [ALL10981.1]